Succinyl-CoA degradation in Pediculus humanus corporis

Class: Ketone metabolism. Proteins placed by automatic annotation (unreviewed entries).

Sub-pathway: acetoacetyl-CoA from succinyl-CoA
Step 1 of 1: 3-oxoacid CoA-transferase (EC 2.8.3.5). Genes: 8239194 (E0VMB0)
  a 3-oxo acid + succinyl-CoA = a 3-oxoacyl-CoA + succinate [RHEA:24564]
